UMP biosynthesis via de novo pathway in Glycine soja

Class: Pyrimidine metabolism. Proteins placed by automatic annotation (unreviewed entries).

Sub-pathway: (S)-dihydroorotate from bicarbonate
Step 1 of 3: carbamoyl-phosphate synthase (ammonia) (EC 6.3.4.16). Genes: D0Y65_039956 (A0A445GP31), D0Y65_032478 (A0A445IDE1)
  hydrogencarbonate + NH4(+) + 2 ATP = carbamoyl phosphate + 2 ADP + phosphate + 2 H(+) [RHEA:18029]
Step 2 of 3: aspartate carbamoyltransferase (EC 2.1.3.2). Genes: D0Y65_037439 (A0A445H0Q7), D0Y65_019986 (A0A445JC21), D0Y65_012170 (A0A445KMV8), D0Y65_005443 (A0A445LVR9)
  carbamoyl phosphate + L-aspartate = N-carbamoyl-L-aspartate + phosphate + H(+) [RHEA:20013]
Step 3 of 3: dihydroorotase (EC 3.5.2.3). Genes: D0Y65_034025 (A0A0B2RS84), D0Y65_016131 (A0A0B2RSQ5)
  (S)-dihydroorotate + H2O = N-carbamoyl-L-aspartate + H(+) [RHEA:24296]

Sub-pathway: orotate from (S)-dihydroorotate (quinone route)
Step 1 of 1: dihydroorotate dehydrogenase (quinone) (EC 1.3.5.2). Genes: D0Y65_053712 (A0A0B2QNT4), D0Y65_028417 (A0A445IU43)
  (S)-dihydroorotate + a quinone = orotate + a quinol [RHEA:30187]

Sub-pathway: UMP from orotate
Step 2 of 2: orotidine-5'-phosphate decarboxylase (EC 4.1.1.23). Genes: D0Y65_044553 (A0A445G0K4)
  orotidine 5'-phosphate + H(+) = UMP + CO2 [RHEA:11596]
Step 2 of 2: orotidine-5'-phosphate decarboxylase (EC 4.1.1.23); orotate phosphoribosyltransferase (EC 2.4.2.10). Genes: D0Y65_030359 (A0A0B2QN51), D0Y65_031226 (A0A445I7L6)
  orotidine 5'-phosphate + H(+) = UMP + CO2 [RHEA:11596]
  orotidine 5'-phosphate + diphosphate = orotate + 5-phospho-alpha-D-ribose 1-diphosphate [RHEA:10380]

Not placed at a step:
Other members. Genes: D0Y65_052815 (A0A445EZH9), D0Y65_042986 (A0A445GFK5), D0Y65_016131 (A0A445KG99)
